Organism: Urechidicola croceus LPB0138, genome GCF_001761325.1 (Bacteroidota); 9 of 10 orthologous groups of one pathway present.

- PyrB, Asparta (COG0540; Hte carbamoyltransferase, catalytic subunit): LPB138_RS14745 (WP_070238025.1, 310 aa)
- AllB, Dihydroorotase (COG0044; EC 3.5.2.3): LPB138_RS01285 (WP_070235514.1, 418 aa), LPB138_RS10215 (WP_070237194.1, 446 aa)
  (S)-dihydroorotate + H2O = N-carbamoyl-L-aspartate + H(+)
- PyrD, Dihydroorotate dehydrogenase (COG0167; EC 1.3.5.2): LPB138_RS02530 (WP_070235738.1, 344 aa)
  (S)-dihydroorotate + a quinone = orotate + a quinol
- PyrE, Orotate phosphoribosyltransferase (COG0461; EC 2.4.2.10): LPB138_RS14825 (WP_070238040.1, 213 aa)
  orotidine 5'-phosphate + diphosphate = orotate + 5-phospho-alpha-D-ribose 1-diphosphate
- PyrF, Orotidine-5'-phosphate decarboxylase (COG0284; EC 4.1.1.23): LPB138_RS06755 (WP_070236532.1, 271 aa)
  orotidine 5'-phosphate + H(+) = UMP + CO2
- Adk, Adenylate kinase (COG0563; EC 2.7.4.3): LPB138_RS15655 (WP_083265082.1, 370 aa)
  AMP + ATP = 2 ADP
- PyrH, Uridylate kinase (COG0528; EC 2.7.4.22): LPB138_RS12570 (WP_070237621.1, 235 aa)
  UMP + ATP = UDP + ADP
- Ndk, Nucleoside diphosphate kinase (COG0105; EC 2.7.4.6): LPB138_RS04400 (WP_070236109.1, 139 aa)
  (1) a ribonucleoside 5'-diphosphate + ATP = a ribonucleoside 5'-triphosphate + ADP. (2) a 2'-deoxyribonucleoside 5'-diphosphate + ATP = a 2'-deoxyribonucleoside 5'-triphosphate + ADP
- PyrG, CTP synthase (UTP-ammonia lyase) (COG0504; EC 6.3.4.2): LPB138_RS00180 (WP_070235327.1, 537 aa)
  UTP + L-glutamine + ATP + H2O = CTP + L-glutamate + ADP + phosphate + 2 H(+)
Not found in this genome: PyrC (COG0418)

Pathway or system: Pyrimidine biosynthesis.
